Organism: Sorghum bicolor
Source: MapMan bin assignment (PLAZA 5.0)

Genes assigned to this bin (1):
- LOC8075155 (ATP-dependent zinc metalloprotease FTSH 7, chloroplastic)

MapMan bin: Protein homeostasis > proteolysis > metallopeptidase activities > FtsH endopeptidase activities > FtsH plastidial protease complexes > component FtsH7/9
Identifier: 19.4.5.8.2.2
Parent bin: Protein homeostasis > proteolysis > metallopeptidase activities > FtsH endopeptidase activities > FtsH plastidial protease complexes
